Pathway: Oxidative phosphorylation - Helcococcus kunzii
KEGG pathway hku00190
Organism: Helcococcus kunzii (Prokaryotes > Bacteria > other Bacillota > Helcococcus)
The steps and any description are KEGG's general ones. This genome's genes are matched to them by orthology.
Only part of this genome's gene assignments is listed here.
Class: Metabolism > Energy metabolism

[Genes]
ppk1 (HIF96_02685): polyphosphate kinase [K00937; EC 2.7.4.1]
HIF96_04665: ATP synthase F0 subunit B [K02109]
atpE (HIF96_04670): F-type H+-transporting ATPase subunit c [K02110]
atpE (HIF96_06255): F-type H+-transporting ATPase subunit c [K02110]
atpD (HIF96_04650): F-type H+/Na+-transporting ATPase subunit beta [K02112; EC 7.1.2.2, 7.2.2.1]
atpD (HIF96_06230): F-type H+/Na+-transporting ATPase subunit beta [K02112; EC 7.1.2.2, 7.2.2.1]
atpH (HIF96_06245): F-type H+-transporting ATPase subunit delta [K02113]
atpC (HIF96_04645): F-type H+-transporting ATPase subunit epsilon [K02114]
atpC (HIF96_06225): F-type H+-transporting ATPase subunit epsilon [K02114]
atpG (HIF96_04655): F-type H+-transporting ATPase subunit gamma [K02115]
atpG (HIF96_06235): F-type H+-transporting ATPase subunit gamma [K02115]

[Modules complete in this genome]
F-type ATPase, prokaryotes and chloroplasts (M00157)
